A KEGG organism pathway
Organism: Campylobacter curvus (Prokaryotes > Bacteria > Campylobacterota > Campylobacter)
Genes are placed on KEGG's reference pathway by orthology. The organism may not use every step.

Reaction sequence 1 (genes listed for only part of it)
(1) D-Glucose 1-phosphate => dTDP-glucose. dTTP + D-Glucose 1-phosphate <=> Diphosphate + dTDP-glucose (R02328, EC 2.7.7.24). Catalysed by glucose-1-phosphate thymidylyltransferase: CCV52592_0305.
(2) dTDP-glucose => dTDP-4-oxo-6-deoxy-D-glucose. dTDP-glucose <=> dTDP-4-oxo-6-deoxy-D-glucose + H2O (R06513, EC 4.2.1.46). Catalysed by dTDP-glucose 4,6-dehydratase: CCV52592_0304.
(3) dTDP-4-oxo-6-deoxy-D-glucose <=> dTDP-4-dehydro-beta-L-rhamnose (R06514, EC 5.1.3.13). Catalysed by dTDP-4-dehydrorhamnose 3,5-epimerase: CCV52592_2252.
(4) dTDP-4-dehydro-beta-L-rhamnose => dTDP-L-rhamnose. Reaction R02777. No gene is listed for this step.

The pathway described above: Polyketide sugar unit biosynthesis - Campylobacter curvus
KEGG pathway ccv00523
Class: Metabolism > Metabolism of terpenoids and polyketides
